Organism: Dioscorea dumetorum
Source: MapMan bin assignment (PLAZA 5.0)

Genes assigned to this bin (2):
- DDU550G0731
- DDU107G0015

MapMan bin: RNA processing > pre-mRNA splicing > spliceosome-associated non-snRNP MOS4-associated complex (MAC) > associated components > component MAC7
Identifier: 16.2.5.2.3
Parent bin: RNA processing > pre-mRNA splicing > spliceosome-associated non-snRNP MOS4-associated complex (MAC) > associated components
